Methylglyoxal degradation in Massilia cavernae

Class: Secondary metabolite metabolism. Proteins placed by automatic annotation (unreviewed entries).

Sub-pathway: (R)-lactate from methylglyoxal
Step 1 of 2: lactoylglutathione lyase (EC 4.4.1.5). Genes: gloA (D3872_05105, A0A418Y664)
  (R)-S-lactoylglutathione = methylglyoxal + glutathione [RHEA:19069]
Step 2 of 2: hydroxyacylglutathione hydrolase (EC 3.1.2.6). Genes: gloB (D3872_02155, A0A418Y7I1)
  an S-(2-hydroxyacyl)glutathione + H2O = a 2-hydroxy carboxylate + glutathione + H(+) [RHEA:21864]
